Organism: Mycobacterium leprae TN. Proteins placed by automatic annotation (unreviewed entries).

Sub-pathway: succinyl-CoA from propanoyl-CoA
Step 3 of 3: methylmalonyl-CoA mutase (EC 5.4.99.2). Genes: mutA (ML1800, Q9CBM6)
  (R)-methylmalonyl-CoA = succinyl-CoA [RHEA:22888]

Pathway: propanoyl-CoA degradation (metabolic intermediate metabolism) in Mycobacterium leprae TN.
